Organism: Rhodovulum kholense. Proteins placed by automatic annotation (unreviewed entries).

Sub-pathway: CoA from (R)-pantothenate
Step 1 of 5: pantothenate kinase (EC 2.7.1.33). Genes: coaX (C8N38_11096, A0A8E2VI57)
  (R)-pantothenate + ATP = (R)-4'-phosphopantothenate + ADP + H(+) [RHEA:16373]
Step 3 of 5: phosphopantothenoylcysteine decarboxylase (EC 4.1.1.36); phosphopantothenate--cysteine ligase (CTP) (EC 6.3.2.5). Genes: coaBC (C8N38_10784, A0A8E2VLF8)
  N-[(R)-4-phosphopantothenoyl]-L-cysteine + H(+) = (R)-4'-phosphopantetheine + CO2 [RHEA:16793]
  (R)-4'-phosphopantothenate + L-cysteine + CTP = N-[(R)-4-phosphopantothenoyl]-L-cysteine + CMP + diphosphate + H(+) [RHEA:19397]
Step 4 of 5: pantetheine-phosphate adenylyltransferase (EC 2.7.7.3). Genes: coaD (C8N38_10118, A0A8E2VN31)
  (R)-4'-phosphopantetheine + ATP + H(+) = 3'-dephospho-CoA + diphosphate [RHEA:19801]
Step 5 of 5: dephospho-CoA kinase (EC 2.7.1.24). Genes: coaE (C8N38_104177, A0A8E3AR47)
  3'-dephospho-CoA + ATP = ADP + CoA + H(+) [RHEA:18245]

Pathway: coenzyme A biosynthesis (cofactor biosynthesis) in Rhodovulum kholense.
